Response to submergence

Organism: Dioscorea rotundata
Source: Plant Reactome R-DRO-9030860; GO: response to water (GO:0009415)

Inferred computationally, by protein orthology, from the curated rice pathway; names of forms and residue numbers follow that pathway's proteins.

Part of: Responses to stimuli: abiotic stimuli and stresses
Child pathways:
- Underwater shoot and internode elongation

Members (sub-pathways included) (1): LOC120253880